Organism: Setaria viridis
Source: MapMan bin assignment (PLAZA 5.0)

EXO9 core (11):
- LOC117833276 (uncharacterized LOC117833276)
- LOC117836186 (exosome complex exonuclease RRP46 homolog)
- LOC117841550 (uncharacterized LOC117841550)
- LOC117842388 (exosome complex component RRP45B)
- LOC117844837 (exosome complex component RRP41-like)
- LOC117848777 (exosome complex component RRP41 homolog)
- LOC117855987 (uncharacterized LOC117855987)
- LOC117860320 (exosome complex component RRP45A)
- LOC117862806 (exosome complex component RRP4 homolog)
- LOC117865016 (uncharacterized LOC117865016)
- Sevir.9G543932

Associated co-factor activities (18):
LOC117839620, LOC117858015, LOC117856743, LOC117864035, LOC117838495, LOC117851890, LOC117838354, LOC117838172, LOC117852762, LOC117866550, LOC117849602, LOC117854538, LOC117855963, LOC117847265, LOC117843318, LOC117837530, LOC117833781, LOC117850581

MapMan bin: RNA processing > RNA surveillance > exosome complex
Identifier: 16.4.1
Parent bin: RNA processing > RNA surveillance
Child terms with annotated genes: RNA processing > RNA surveillance > exosome complex > EXO9 core complex (11); RNA processing > RNA surveillance > exosome complex > associated co-factor activities (18)
